Organism: Canis lupus familiaris

Receptors in cell-cell communication lists:
- MERTK: listed by ConnectomeDB2025; inferred from the human pair; PMID 20978472

Ligand: TUB